Cationic antimicrobial peptide (CAMP) resistance - Campylobacter peloridis
KEGG pathway cpel01503
Organism: Campylobacter peloridis (Prokaryotes > Bacteria > Campylobacterota > Campylobacter)
Projected from a reference pathway through KEGG orthologs, so not all of it need apply to this organism.
Class: Human Diseases > Drug resistance: antimicrobial

Interactions and regulation (reference wiring, genes placed by orthology)
Key: -> activation, -| inhibition, => induced expression, =| repressed expression, --- binding, -+- dissociation, ..> indirect effect, -/- lost interaction, ... state change.
cmeA/CPEL_1089 [acrA] --- cmeB/CPEL_1090 [acrB]
the complex of cmeA/CPEL_1089 [acrA] + cmeB/CPEL_1090 [acrB] --- CPEL_1088 [tolC]
lpxA -> KDO2-lipid A

Genes
eptA (CPEL_0047): lipidA/FlgG phosphoethanolamine transferase [K03760; EC 2.7.8.43]
amiA (CPEL_0687): N-acetylmuramoyl-L-alanine amidase [K01448; EC 3.5.1.28]
htrA (CPEL_0851): periplasmic heat shock serine protease HtrA, Do family [K04771; EC 3.4.21.107]
CPEL_1089: efflux system, membrane fusion component [K03585]
cmeA (CPEL_1659): multidrug efflux system CmeABC, periplasmic fusion protein CmeA [K03585]
CPEL_1090: efflux system, integral membrane component [K18138]
cmeB (CPEL_1660): multidrug efflux system CmeABC, inner membrane drug transporter CmeB [K18138]
CPEL_1088: efflux system, outer membrane component [K12340]
lpxA (CPEL_1502): UDP-N-acetylglucosamine acyltransferase [K00677; EC 2.3.1.129]
